Organism: Solanum lycopersicum
Source: MapMan bin assignment (PLAZA 5.0)

Genes assigned to this bin (1):
- LOC101262135 (protein OVEREXPRESSOR OF CATIONIC PEROXIDASE 3)

MapMan bin: RNA biosynthesis > transcriptional regulation > Homeobox  transcription factor superfamily > transcription factor (PINTOX)
Identifier: 15.5.3.10
Parent bin: RNA biosynthesis > transcriptional regulation > Homeobox  transcription factor superfamily
